Phenylalanine metabolism - Aspergillus flavus
KEGG pathway afv00360
Organism: Aspergillus flavus (Eukaryotes > Fungi > Ascomycetes > Eurotiomycetes)
The steps and any description are KEGG's general ones. This genome's genes are matched to them by orthology.
Class: Metabolism > Amino acid metabolism

Reactions
* (3S)-3-Hydroxyadipyl-CoA => 3-Oxoadipyl-CoA. (3S)-3-Hydroxyadipyl-CoA + NAD+ <=> 3-Oxoadipyl-CoA + NADH + H+ (R06941, EC 1.1.1.157). Catalysed by 3-hydroxybutyryl-CoA dehydrogenase: AFLA_012973.
* Phenylacetic acid => 2-Hydroxyphenylacetate. Phenylacetic acid + [Reduced NADPH---hemoprotein reductase] + Oxygen <=> 2-Hydroxyphenylacetate + [Oxidized NADPH---hemoprotein reductase] + H2O (R05487, EC 1.14.14.54). Catalysed by phenylacetate 2-hydroxylase: AFLA_000316.
* Phenylpyruvate <=> L-Phenylalanine. L-Phenylalanine + 2-Oxoglutarate <=> Phenylpyruvate + L-Glutamate (R00694, EC 2.6.1.1, 2.6.1.5, 2.6.1.57, 2.6.1.9). Catalysed by histidinol-phosphate aminotransferase: AFLA_002172; aromatic amino acid aminotransferase I / 2-aminoadipate transaminase: AFLA_006053, AFLA_006709, AFLA_010210; aspartate aminotransferase, cytoplasmic: AFLA_001827, AFLA_002619, AFLA_008081, AFLA_009351; aspartate aminotransferase, mitochondrial: AFLA_000497.
* Phenylpyruvate => 2-Hydroxyphenylacetate. Phenylpyruvate + Oxygen <=> 2-Hydroxyphenylacetate + CO2 (R01372, EC 1.13.11.27). Catalysed by 4-hydroxyphenylpyruvate dioxygenase: AFLA_001485.
* L-Phenylalanine => Phenylpyruvate. L-Phenylalanine + H2O + Oxygen <=> Phenylpyruvate + Ammonia + Hydrogen peroxide (R00689, EC 1.4.3.2). Catalysed by L-amino-acid oxidase: AFLA_012229, AFLA_014128.
* 2-Phenylacetamide => Phenylacetic acid. 2-Phenylacetamide + H2O <=> Phenylacetic acid + Ammonia (R02540, EC 3.5.1.4). Catalysed by amidase: AFLA_000158, AFLA_001564, AFLA_003506, AFLA_004524, AFLA_007753, AFLA_010290, AFLA_011382, AFLA_011473, AFLA_012435, AFLA_012946.
* L-Phenylalanine => trans-Cinnamate. L-Phenylalanine <=> trans-Cinnamate + Ammonia (R00697, EC 4.3.1.24). Catalysed by phenylalanine ammonia-lyase: AFLA_003340, AFLA_005128, AFLA_008180.
* L-Phenylalanine => 2-Phenylacetamide. L-Phenylalanine + Oxygen <=> 2-Phenylacetamide + CO2 (R00698, EC 1.11.1.21). Catalysed by catalase-peroxidase: AFLA_014221.
* L-Phenylalanine => Phenethylamine. L-Phenylalanine <=> Phenethylamine + CO2 (R00699, EC 4.1.1.28). Catalysed by aromatic-L-amino-acid/L-tryptophan decarboxylase: AFLA_012312.
* Phenethylamine <=> Phenylacetaldehyde. Phenethylamine + Oxygen + H2O <=> Phenylacetaldehyde + Ammonia + Hydrogen peroxide (R02613, EC 1.4.3.21, 1.4.3.4). Catalysed by monoamine oxidase: AFLA_007087, AFLA_009892, AFLA_013402; primary-amine oxidase: AFLA_001334, AFLA_002882, AFLA_004810, AFLA_005015, AFLA_005352, AFLA_007592, AFLA_012182, AFLA_013131.

Compounds on the reference map, across all species
Pyruvate; Acetyl-CoA; Succinate; L-Phenylalanine; L-Tyrosine; Acetaldehyde; Succinyl-CoA; Fumarate; Phenylpyruvate; trans-Cinnamate; Benzoyl-CoA; Phenylacetyl-CoA; 2-Hydroxy-2,4-pentadienoate; Phenylacetaldehyde; 4-Hydroxyphenylacetate; 3-(2-Hydroxyphenyl)propanoate; trans-2-Hydroxycinnamate; alpha-Oxo-benzeneacetic acid; 3-Oxoadipyl-CoA; D-Phenylalanine; 2-Phenylacetamide; 2-Hydroxy-3-phenylpropenoate; N-Acetyl-L-phenylalanine; 4-Hydroxy-2-oxopentanoate; 3-(2,3-Dihydroxyphenyl)propanoate; Phenylacetylglutamine; 2-Hydroxy-6-oxonona-2,4-diene-1,9-dioate; Phenethylamine; 3-Hydroxyphenylacetate; Phenylacetylglycine; Phenyllactate; Phenylpropanoate; 2-Hydroxyphenylacetate; Phenylethyl alcohol; 2,6-Dihydroxyphenylacetate; Phenylacetic acid; 3-(3-Hydroxyphenyl)propanoic acid; cis-3-(Carboxy-ethyl)-3,5-cyclo-hexadiene-1,2-diol; trans-3-Hydroxycinnamate; cis-3-(3-Carboxyethenyl)-3,5-cyclohexadiene-1,2-diol; trans-2,3-Dihydroxycinnamate; 2-Hydroxy-6-ketononatrienedioate; 5-Carboxy-2-pentenoyl-CoA; (3S)-3-Hydroxyadipyl-CoA; Phenylglyoxylyl-CoA; 3-Oxo-5,6-dehydrosuberyl-CoA; 3-Oxo-5,6-dehydrosuberyl-CoA semialdehyde; 2-Oxepin-2(3H)-ylideneacetyl-CoA; 2-(1,2-Epoxy-1,2-dihydrophenyl)acetyl-CoA

Related pathways
* Glycolysis / Gluconeogenesis; Citrate cycle (TCA cycle); Tyrosine metabolism; Phenylalanine, tyrosine and tryptophan biosynthesis
